Isopentenyl diphosphate biosynthesis via mevalonate pathway in Cyanistes caeruleus

Class: Isoprenoid biosynthesis. Proteins placed by automatic annotation (unreviewed entries).

Sub-pathway: isopentenyl diphosphate from (R)-mevalonate
Step 1 of 3: mevalonate kinase (EC 2.7.1.36). Genes: MVK (A0A8C0V0A5)
  (R)-mevalonate + ATP = (R)-5-phosphomevalonate + ADP + H(+) [RHEA:17065]
Step 2 of 3: phosphomevalonate kinase (EC 2.7.4.2). Genes: PMVK (A0A8C0UFM7)
  (R)-5-phosphomevalonate + ATP = (R)-5-diphosphomevalonate + ADP [RHEA:16341]
